Organism: Saccharum spontaneum
Source: MapMan bin assignment (PLAZA 5.0)

Genes assigned to this bin (15):
Sspon.01G0002150-1A, Sspon.01G0002150-1P, Sspon.01G0002150-2B, Sspon.01G0002150-3C, Sspon.01G0002150-4D, Sspon.02G0036640-1B, Sspon.02G0036640-2D, Sspon.05G0015490-1A, Sspon.05G0015490-2D, Sspon.06G0009770-4D, Sspon.06G0009790-1A, Sspon.06G0023260-1B, Sspon.06G0023260-1P, Sspon.06G0023260-2C, Sspon.06G0023260-3D

MapMan bin: Lipid metabolism > lipid degradation > fatty acid degradation > glyoxylate cycle > aconitase
Identifier: 5.7.3.6.2
Parent bin: Lipid metabolism > lipid degradation > fatty acid degradation > glyoxylate cycle
